C5-Branched dibasic acid metabolism - Sphingobacterium paramultivorum
KEGG pathway spay00660
Organism: Sphingobacterium paramultivorum (Prokaryotes > Bacteria > Bacteroidota > Sphingobacterium)
Derived from the reference map by orthology, which does not show that the pathway is active here.
Only part of this genome's gene assignments is listed here.
Class: Metabolism > Carbohydrate metabolism

## Reactions
* Itaconate <=> Itaconyl-CoA. ATP + Itaconate + CoA <=> ADP + Orthophosphate + Itaconyl-CoA (R02404, EC 6.2.1.5). Catalysed by succinyl-CoA synthetase alpha subunit: sucD (HS960_16135); succinyl-CoA synthetase beta subunit: sucC (HS960_16805).
